# Inositol phosphate metabolism - Chitinibacter mangrovi
KEGG pathway cmav00562
Organism: Chitinibacter mangrovi (Prokaryotes > Bacteria > Betaproteobacteria > Chitinibacter)
Genes are placed on KEGG's reference pathway by orthology. The organism may not use every step.
Only part of this genome's gene assignments is listed here.
Class: Metabolism > Carbohydrate metabolism

## Reactions
- Glycerone phosphate => D-Glyceraldehyde 3-phosphate. D-Glyceraldehyde 3-phosphate <=> Glycerone phosphate (R01015, EC 5.3.1.1). Catalysed by triosephosphate isomerase (TIM): tpiA (ABHF33_04100), tpiA (ABHF33_14130).
